Organism: Davidia involucrata
Source: MapMan bin assignment (PLAZA 5.0)

Genes assigned to this bin (3):
- Dinv29949
- Dinv39897
- Dinv29950

MapMan bin: External stimuli response > pathogen > effector-triggered immunity (ETI) network > TNL-mediated effector-triggered immunity > regulatory protein (NRG)
Identifier: 26.9.2.1.3
Parent bin: External stimuli response > pathogen > effector-triggered immunity (ETI) network > TNL-mediated effector-triggered immunity
